Redox homeostasis > tocopherol biosynthesis > 4-hydroxyphenylpyruvate dioxygenase (HPPD)
Setaria viridis, MapMan bin assignment (PLAZA 5.0)

Identifier: 10.6.2
Parent bin: Redox homeostasis > tocopherol biosynthesis

Genes assigned to this bin (3):
- LOC117844883 (4-hydroxyphenylpyruvate dioxygenase)
- LOC117840443 (uncharacterized LOC117840443)
- LOC117844874 (4-hydroxyphenylpyruvate dioxygenase)
